Organism: Marchantia polymorpha
Source: MapMan bin assignment (PLAZA 5.0)

Clade A (2):
Mapoly0017s0024, MapolyY_A0044

Clade J (1):
Mapoly0019s0132

Clade B (2):
Mapoly0016s0194, Mapoly0066s0052

Clade C (2):
Mapoly0029s0095, Mapoly0096s0013

Clade D (2):
Mapoly0003s0029, Mapoly0198s0006

Clade F (3):
Mapoly0032s0106, Mapoly0066s0052, Mapoly0142s0023

Clade G (1):
Mapoly0035s0123

Clade H (1):
Mapoly0094s0015

MapMan bin: Protein modification > phosphorylation > protein serine/threonine phosphatase superfamily > PPM/PP2C Mn/Mg-dependent phosphatase families
Identifier: 18.4.25.2
Parent bin: Protein modification > phosphorylation > protein serine/threonine phosphatase superfamily
Child terms with annotated genes: Protein modification > phosphorylation > protein serine/threonine phosphatase superfamily > PPM/PP2C Mn/Mg-dependent phosphatase families > clade A phosphatase (2); Protein modification > phosphorylation > protein serine/threonine phosphatase superfamily > PPM/PP2C Mn/Mg-dependent phosphatase families > clade J phosphatase (1); Protein modification > phosphorylation > protein serine/threonine phosphatase superfamily > PPM/PP2C Mn/Mg-dependent phosphatase families > clade B phosphatase (2); Protein modification > phosphorylation > protein serine/threonine phosphatase superfamily > PPM/PP2C Mn/Mg-dependent phosphatase families > clade C phosphatase (2); Protein modification > phosphorylation > protein serine/threonine phosphatase superfamily > PPM/PP2C Mn/Mg-dependent phosphatase families > clade D phosphatase (2); Protein modification > phosphorylation > protein serine/threonine phosphatase superfamily > PPM/PP2C Mn/Mg-dependent phosphatase families > clade F phosphatase (3); Protein modification > phosphorylation > protein serine/threonine phosphatase superfamily > PPM/PP2C Mn/Mg-dependent phosphatase families > clade G phosphatase (DBP) (1); Protein modification > phosphorylation > protein serine/threonine phosphatase superfamily > PPM/PP2C Mn/Mg-dependent phosphatase families > clade H phosphatase (1)
